A KEGG organism pathway
Organism: Oerskovia sp. KBS0722 (Prokaryotes > Bacteria > Actinomycetota > Oerskovia)
Projected from a reference pathway through KEGG orthologs, so not all of it need apply to this organism.

Reactions:
UDP-N-acetyl-alpha-D-glucosamine => UDP-N-acetyl-3-(1-carboxyvinyl)-D-glucosamine. Phosphoenolpyruvate + UDP-N-acetyl-alpha-D-glucosamine <=> UDP-N-acetyl-3-(1-carboxyvinyl)-D-glucosamine + Orthophosphate (R00660, EC 2.5.1.7). Catalysed by UDP-N-acetylglucosamine 1-carboxyvinyltransferase: FFI11_008895, murA (FFI11_010070).
UDP-N-acetyl-3-(1-carboxyvinyl)-D-glucosamine => UDP-N-acetylmuramate. UDP-N-acetylmuramate + NAD+ <=> UDP-N-acetyl-3-(1-carboxyvinyl)-D-glucosamine + NADH + H+ (R03191, EC 1.3.1.98). Catalysed by UDP-N-acetylmuramate dehydrogenase: FFI11_008420.
UDP-N-acetylmuramate => UDP-N-acetylmuramoyl-L-alanine. ATP + UDP-N-acetylmuramate + L-Alanine <=> ADP + Orthophosphate + UDP-N-acetylmuramoyl-L-alanine (R03193, EC 6.3.2.8). Catalysed by UDP-N-acetylmuramate--alanine ligase: FFI11_011700.
UDP-N-acetylmuramoyl-L-alanine => UDP-N-acetylmuramoyl-L-alanyl-D-glutamate. ATP + UDP-N-acetylmuramoyl-L-alanine + D-Glutamate <=> ADP + Orthophosphate + UDP-N-acetylmuramoyl-L-alanyl-D-glutamate (R02783, EC 6.3.2.9). Catalysed by UDP-N-acetylmuramoylalanine--D-glutamate ligase: FFI11_011685.
UDP-N-acetylmuramoyl-L-alanyl-gamma-D-glutamyl-L-lysine + D-Alanyl-D-alanine => UDPMurNAc(oyl-L-Ala-D-gamma-Glu-L-Lys-D-Ala-D-Ala). ATP + UDP-N-acetylmuramoyl-L-alanyl-gamma-D-glutamyl-L-lysine + D-Alanyl-D-alanine <=> ADP + Orthophosphate + UDPMurNAc(oyl-L-Ala-D-gamma-Glu-L-Lys-D-Ala-D-Ala) (R04573, EC 6.3.2.10). Catalysed by UDP-N-acetylmuramoyl-tripeptide--D-alanyl-D-alanine ligase: FFI11_011675.
UDPMurNAc(oyl-L-Ala-D-gamma-Glu-L-Lys-D-Ala-D-Ala) + di-trans,poly-cis-Undecaprenyl phosphate => MurAc(oyl-L-Ala-D-gamma-Glu-L-Lys-D-Ala-D-Ala)-diphospho-undecaprenol. UDPMurNAc(oyl-L-Ala-D-gamma-Glu-L-Lys-D-Ala-D-Ala) + di-trans,poly-cis-Undecaprenyl phosphate <=> UMP + MurAc(oyl-L-Ala-D-gamma-Glu-L-Lys-D-Ala-D-Ala)-diphospho-undecaprenol (R05629, EC 2.7.8.13). Catalysed by phospho-N-acetylmuramoyl-pentapeptide-transferase: FFI11_011680.
MurAc(oyl-L-Ala-D-gamma-Glu-L-Lys-D-Ala-D-Ala)-diphospho-undecaprenol => Undecaprenyl-diphospho-N-acetylmuramoyl-(N-acetylglucosamine)-L-alanyl-gamma-D-glutamyl-L-lysyl-D-alanyl-D-alanine. MurAc(oyl-L-Ala-D-gamma-Glu-L-Lys-D-Ala-D-Ala)-diphospho-undecaprenol + UDP-N-acetyl-alpha-D-glucosamine <=> Undecaprenyl-diphospho-N-acetylmuramoyl-(N-acetylglucosamine)-L-alanyl-gamma-D-glutamyl-L-lysyl-D-alanyl-D-alanine + UDP (R05662, EC 2.4.1.227). Catalysed by UDP-N-acetylglucosamine--N-acetylmuramyl-(pentapeptide) pyrophosphoryl-undecaprenol N-acetylglucosamine transferase: murG (FFI11_011695).
UDP-N-acetylmuramoyl-L-alanyl-D-glutamate => UDP-N-acetylmuramoyl-L-alanyl-gamma-D-glutamyl-meso-2,6-diaminopimelate. ATP + UDP-N-acetylmuramoyl-L-alanyl-D-glutamate + meso-2,6-Diaminoheptanedioate <=> ADP + Orthophosphate + UDP-N-acetylmuramoyl-L-alanyl-gamma-D-glutamyl-meso-2,6-diaminopimelate (R02788, EC 6.3.2.13). Catalysed by UDP-N-acetylmuramoyl-L-alanyl-D-glutamate--2,6-diaminopimelate ligase: FFI11_011670.
UDP-N-acetylmuramoyl-L-alanyl-gamma-D-glutamyl-meso-2,6-diaminopimelate + D-Alanyl-D-alanine => UDP-N-acetylmuramoyl-L-alanyl-D-glutamyl-6-carboxy-L-lysyl-D-alanyl-D-alanine. ATP + UDP-N-acetylmuramoyl-L-alanyl-gamma-D-glutamyl-meso-2,6-diaminopimelate + D-Alanyl-D-alanine <=> ADP + Orthophosphate + UDP-N-acetylmuramoyl-L-alanyl-D-glutamyl-6-carboxy-L-lysyl-D-alanyl-D-alanine (R04617, EC 6.3.2.10). Catalysed by UDP-N-acetylmuramoyl-tripeptide--D-alanyl-D-alanine ligase: FFI11_011675.
UDP-N-acetylmuramoyl-L-alanyl-D-glutamyl-6-carboxy-L-lysyl-D-alanyl-D-alanine + di-trans,poly-cis-Undecaprenyl phosphate => Undecaprenyl-diphospho-N-acetylmuramoyl-L-alanyl-D-glutamyl-meso-2,6-diaminopimeloyl-D-alanyl-D-alanine. UDP-N-acetylmuramoyl-L-alanyl-D-glutamyl-6-carboxy-L-lysyl-D-alanyl-D-alanine + di-trans,poly-cis-Undecaprenyl phosphate <=> UMP + Undecaprenyl-diphospho-N-acetylmuramoyl-L-alanyl-D-glutamyl-meso-2,6-diaminopimeloyl-D-alanyl-D-alanine (R05630, EC 2.7.8.13). Catalysed by phospho-N-acetylmuramoyl-pentapeptide-transferase: FFI11_011680.
Undecaprenyl-diphospho-N-acetylmuramoyl-L-alanyl-D-glutamyl-meso-2,6-diaminopimeloyl-D-alanyl-D-alanine => Undecaprenyl-diphospho-N-acetylmuramoyl-(N-acetylglucosamine)-L-alanyl-D-glutamyl-meso-2,6-diaminopimeloyl-D-alanyl-D-alanine. Undecaprenyl-diphospho-N-acetylmuramoyl-L-alanyl-D-glutamyl-meso-2,6-diaminopimeloyl-D-alanyl-D-alanine + UDP-N-acetyl-alpha-D-glucosamine <=> Undecaprenyl-diphospho-N-acetylmuramoyl-(N-acetylglucosamine)-L-alanyl-D-glutamyl-meso-2,6-diaminopimeloyl-D-alanyl-D-alanine + UDP (R05032, EC 2.4.1.227). Catalysed by UDP-N-acetylglucosamine--N-acetylmuramyl-(pentapeptide) pyrophosphoryl-undecaprenol N-acetylglucosamine transferase: murG.
UDP-N-acetyl-3-(1-carboxyvinyl)-D-glucosamine => UDP-N-acetylmuramate. UDP-N-acetylmuramate + NADP+ <=> UDP-N-acetyl-3-(1-carboxyvinyl)-D-glucosamine + NADPH + H+ (R03192, EC 1.3.1.98). Catalysed by UDP-N-acetylmuramate dehydrogenase: FFI11_008420.
D-Alanine <=> D-Alanyl-D-alanine. ATP + 2 D-Alanine <=> ADP + Orthophosphate + D-Alanyl-D-alanine (R01150, EC 6.3.2.4). Catalysed by D-alanine-D-alanine ligase: FFI11_003710, FFI11_010130, FFI11_014125.
trans,trans-Farnesyl diphosphate => di-trans,poly-cis-Undecaprenyl diphosphate. trans,trans-Farnesyl diphosphate + 8 Isopentenyl diphosphate <=> di-trans,poly-cis-Undecaprenyl diphosphate + 8 Diphosphate (R06447, EC 2.5.1.31). Catalysed by undecaprenyl diphosphate synthase: FFI11_015595.
di-trans,poly-cis-Undecaprenyl diphosphate => di-trans,poly-cis-Undecaprenyl phosphate. di-trans,poly-cis-Undecaprenyl diphosphate + H2O <=> di-trans,poly-cis-Undecaprenyl phosphate + Orthophosphate (R05627, EC 3.6.1.27). Catalysed by undecaprenyl-diphosphatase: FFI11_012635.

Other genes on the map:
FFI11_003855: FtsW/RodA/SpoVE family cell cycle protein [K03588; EC 2.4.99.28]
FFI11_011690: cell division protein FtsW [K03588; EC 2.4.99.28]
FFI11_011665: penicillin-binding protein 2 [K03587; EC 3.4.16.4]
FFI11_003850: penicillin-binding protein 2 [K05364]
dacB (FFI11_000550): D-alanyl-D-alanine carboxypeptidase/D-alanyl-D-alanine-endopeptidase [K07259; EC 3.4.16.4, 3.4.21.-]
FFI11_006450: M15 family metallopeptidase [K07260; EC 3.4.17.14]
FFI11_012565: peptidase M15 [K07260; EC 3.4.17.14]
FFI11_018665: hypothetical protein [K07260; EC 3.4.17.14]

Name of this pathway: Peptidoglycan biosynthesis - Oerskovia sp. KBS0722
KEGG pathway oek00550
Class: Metabolism > Glycan biosynthesis and metabolism
